One subsystem of EMBL GEMs Cellulophaga lytica DSM 7489, a genome-scale metabolic model of Cellulophaga lytica DSM 7489: 14 reactions and 10 genes.
The model file names no subsystems; reactions are grouped by the subsystem or pathway that their identifiers have in BiGG, VMH, KEGG or MetaCyc, so a group may be only a fragment of its pathway.

- 2-Amino-4-hydroxy-6-(erythro-1,2,3-trihydroxypropyl)dihydropteridine triphosphate + 3 H2O => Dihydroneopterin + 2 H+ + 3 Phosphate in the cytosol. Alkaline phosphatase  Dihydroneopterin (EC 3.1.3.1), encoded by CELLY_RS12305 [WP_013622005_1].
- Glycolaldehyde + H2O + NAD+ => Glycolate + 2 H+ + NADH in the cytosol. Glycolaldehyde dehydrogenase (EC 1.2.1.21), encoded by aldA [WP_013619994_1] or CELLY_RS08015 [WP_013621164_1] or CELLY_RS09060 [WP_013621374_1].
- ATP + 2 Amino 4 hydroxy 6 hydroxymethyl 7 8 dihydropteridine => AMP + H+ + 2 Amino 4 hydroxy 6 hydroxymethyl 7 8 dihydropteridine diphosphate in the cytosol. 2-amino-4-hydroxy-6-hydroxymethyldihydropteridine diphosphokinase, no gene assigned.
- 4-Aminobenzoate + 2 Amino 4 hydroxy 6 hydroxymethyl 7 8 dihydropteridine diphosphate => Dihydropteroate + Diphosphate in the cytosol. Dihydropteroate synthase (EC 2.5.1.15), encoded by folP [WP_013621883_1].
- 5,10-Methylenetetrahydrofolate + NADP+ <=> 5,10-Methenyltetrahydrofolate + NADPH in the cytosol. Methylenetetrahydrofolate dehydrogenase (NADP) (EC 1.5.1.5), encoded by CELLY_RS10975 [WP_013621751_1].
- H2O + 5,10-Methenyltetrahydrofolate <=> 10-Formyltetrahydrofolate + H+ in the cytosol. Methenyltetrahydrofolate cyclohydrolase (EC 3.5.4.9), encoded by CELLY_RS10975 [WP_013621751_1].
- 10-Formyltetrahydrofolate + H2O => Formate + H+ + 5,6,7,8-Tetrahydrofolate in the cytosol. Formyltetrahydrofolate deformylase (EC 3.5.1.10), encoded by purU [WP_013619937_1].
- ATP + Formate + 5,6,7,8-Tetrahydrofolate => 10-Formyltetrahydrofolate + ADP + Phosphate in the cytosol. Formate-tetrahydrofolate ligase (EC 6.3.4.3), encoded by CELLY_RS10975 [WP_013621751_1].
- H2O + 5,10-Methenyltetrahydrofolate => 5-Formyltetrahydrofolate + H+ in the cytosol. Tetrahydrofolate aminomethyltransferase (EC 2.1.2.10), encoded by glyA [WP_013622216_1].
- 5-Formyltetrahydrofolate + H+ => H2O + 5,10-Methenyltetrahydrofolate in the cytosol. Aminomethyltransferase (EC 2.1.2.10), encoded by CELLY_RS05415 [WP_038507302_1].
- 5-Formyltetrahydrofolate + ATP => ADP + 5,10-Methenyltetrahydrofolate + Phosphate in the cytosol. 5 formethyltetrahydrofolate cyclo ligase (EC 6.3.3.2), encoded by CELLY_RS05415 [WP_038507302_1].
- 2 H+ + 5,10-Methylenetetrahydrofolate + NADH => 5-Methyltetrahydrofolate + NAD+ in the cytosol. 5,10-methylenetetrahydrofolate reductase (NADH) (EC 1.5.1.20), no gene assigned.
- 7,8-Dihydrofolate + NADP+ <=> NADPH + Folate in the cytosol. Dihydrofolate reductase, encoded by CELLY_RS09800 [WP_013621517_1].
- NADPH + Folate => 7,8-Dihydrofolate + NADP+ in the cytosol. Folate reductase (EC 1.5.1.3), encoded by CELLY_RS09800 [WP_013621517_1].

Genes: CELLY_RS12305, CELLY_RS09800, folP, CELLY_RS05415, purU, CELLY_RS10975, aldA, CELLY_RS08015, CELLY_RS09060, glyA

Subsystem: Folate Metabolism